A KEGG organism pathway
Organism: Yersinia intermedia (Prokaryotes > Bacteria > Enterobacteria > Yersinia)
Genes are placed on KEGG's reference pathway by orthology. The organism may not use every step.

Interactions and regulation (reference wiring, genes placed by orthology):
* Key: -> activation, -| inhibition, => induced expression, =| repressed expression, --- binding, -+- dissociation, ..> indirect effect, -/- lost interaction, ... state change.
* C18G peptide -> phoQ
* phoQ -> phoP
* phoP => CH53_4365 [pagP]; CH53_4135 [arnB]; CH53_4134 [arnC]; CH53_4133 [arnA]; CH53_4132 [arnD]; CH53_4131 [arnT]; CH53_4130 [arnE]; CH53_4129 [arnF]
* prtA -| LL-37
* CH53_1293 [basS] -> CH53_1292 [basR]
* CH53_1292 [basR] => CH53_4135 [arnB]; CH53_4134 [arnC]; CH53_4133 [arnA]; CH53_4132 [arnD]; CH53_4131 [arnT]; CH53_4130 [arnE]; CH53_4129 [arnF]; CH53_4090 [eptA]
* CH53_4066 [sapA] --- sapB
* CH53_4069 [sapD] --- sapB
* sapF --- sapC
* CH53_2745 [cutF] -> cpxA
* cpxA -> cpxR
* cpxR => CH53_2697 [amiABC]/CH53_1341 [amiABC]; CH53_4110 [ldtA_B_C_E]; CH53_955 [degP]; CH53_893 [dsbA]/CH53_1802 [dsbA]; ppiA
* acrA --- CH53_2889 [acrB]
* the complex of acrA + CH53_2889 [acrB] --- CH53_2343 [tolC]
* lpxA -> KDO2-lipid A

Genes:
* phoQ (CH53_4407): virulence sensor histidine kinase phoQ [K07637; EC 2.7.13.3]
* phoP (CH53_4406): transcriptional regulatory protein phoP [K07660]
* CH53_1651: hypothetical protein [K12975; EC 2.7.8.42]
* CH53_4365: antimicrobial peptide resistance and lipid A acylation PagP family protein [K12973; EC 2.3.1.251]
* CH53_4135: beta-eliminating lyase family protein [K07806; EC 2.6.1.87]
* CH53_4134: glycosyltransferase like 2 family protein [K10012; EC 2.4.2.53]
* CH53_4133: 3-beta hydroxysteroid dehydrogenase/isomerase family protein [K10011; EC 2.1.2.13, 1.1.1.305]
* CH53_4132: polysaccharide deacetylase family protein [K13014; EC 3.5.1.-]
* CH53_4131: dolichyl-phosphate-mannose-mannosyltransferase family protein [K07264; EC 2.4.2.43]
* CH53_4130: small Multidrug Resistance family protein [K12962]
* CH53_4129: eamA-like transporter family protein [K12963]
* CH53_1293: HAMP domain protein [K07643; EC 2.7.13.3]
* CH53_1292: hypothetical protein [K07771]
* CH53_4090: hypothetical protein [K03760; EC 2.7.8.43]
* CH53_4066: bacterial extracellular solute-binding s, 5 Middle family protein [K19226]
* sapB (CH53_4067): peptide transport system permease protein sapB [K19227]
* sapC (CH53_4068): peptide transport system permease protein sapC [K19228]
* CH53_4069: hypothetical protein [K19229]
* sapF (CH53_4070): peptide transport system ATP-binding protein SapF [K19230]
* prtA (CH53_1609): secreted protease A [K01406; EC 3.4.24.40]
* prtA (CH53_3001): secreted protease A [K01406; EC 3.4.24.40]
* prtA (CH53_3002): secreted protease A [K01406; EC 3.4.24.40]
* CH53_2745: hypothetical protein [K06079]
* cpxA (CH53_1880): sensor protein CpxA [K07640; EC 2.7.13.3]
* cpxR (CH53_1881): transcriptional regulatory protein CpxR [K07662]
* CH53_2697: N-acetylmuramoyl-L-alanine amidase family protein [K01448; EC 3.5.1.28]
* CH53_1341: N-acetylmuramoyl-L-alanine amidase family protein [K01448; EC 3.5.1.28]
* CH53_4110: L,D-transpeptidase catalytic domain protein [K19236]
* CH53_955: peptidase Do family protein [K04771; EC 3.4.21.107]
* CH53_893: DSBA-like thioredoxin domain protein [K03673; EC 1.8.4.15]
* CH53_1802: DSBA-like thioredoxin domain protein [K03673; EC 1.8.4.15]
* ppiA (CH53_1526): peptidyl-prolyl cis-trans isomerase A [K03767; EC 5.2.1.8]
* acrA (CH53_2890): acriflavine resistance protein A [K03585]
* CH53_2889: RND transporter, hydrophobe/amphiphile efflux-1 family protein [K18138]
* CH53_2343: type I secretion outer membrane, TolC family protein [K12340]
* lpxA (CH53_2732): acyl-[acyl-carrier-protein]-UDP-N-acetylglucosamine O-acyltransferase [K00677; EC 2.3.1.129]
* lpxA (CH53_3830): acyl-[acyl-carrier-protein]-UDP-N-acetylglucosamine O-acyltransferase [K00677; EC 2.3.1.129]

The pathway described above: Cationic antimicrobial peptide (CAMP) resistance - Yersinia intermedia
KEGG pathway yin01503
Class: Human Diseases > Drug resistance: antimicrobial
